One subsystem of EMBL GEMs Oceanobacillus iheyensis HTE831, a genome-scale metabolic model of Oceanobacillus iheyensis HTE831: 19 reactions and 15 genes.
The model file names no subsystems; reactions are grouped by the subsystem or pathway that their identifiers have in BiGG, VMH, KEGG or MetaCyc, so a group may be only a fragment of its pathway.

reaction | equation | compartment | EC | gene rule | PMID
3-hydroxyisobutyryl-CoA hydrolase | H2O + (S)-3-Hydroxyisobutyryl-CoA → CoA + H+ + 3-Hydroxy-2-methylpropanoate | cytosol | 3.1.2.4 | - | -
Acetolactate synthase | H+ + 2 Pyruvate → (S)-2-Acetolactate + CO2 | cytosol | 2.2.1.6 | WP_011066673.1 or (WP_011067015.1 and WP_011067016.1) | -
Ketol-acid reductoisomerase (2,3-dihydroxy-3-methylbutanoate) | (R)-2,3-Dihydroxy-3-methylbutanoate + NADP+ ⇌ (S)-2-Acetolactate + H+ + NADPH | cytosol | 1.1.1.86 | WP_011067014.1 | -
Acyl CoA dehydrogenase  isobutyryl CoA | O2 + 2 Isobutyryl-CoA → 2 H2O + 2 2-Methylprop-2-enoyl-CoA | cytosol | 1.3.99.2 | WP_011064695.1 or WP_011066096.1 or WP_011066783.1 | -
Dihydroxy-acid dehydratase (2,3-dihydroxy-3-methylbutanoate) | (R)-2,3-Dihydroxy-3-methylbutanoate → 3-Methyl-2-oxobutanoate + H2O | cytosol | 4.2.1.9 | WP_011067017.1 | -
2-isopropylmalate synthase | 3-Methyl-2-oxobutanoate + Acetyl-CoA + H2O → 3-Carboxy-3-hydroxy-4-methylpentanoate + CoA + H+ | cytosol | 2.3.3.13 | WP_011067013.1 | -
2-isopropylmalate hydratase | 2-Isopropylmaleate + H2O ⇌ 3-Carboxy-3-hydroxy-4-methylpentanoate | cytosol | 4.2.1.33 | WP_011067010.1 and WP_011067011.1 | -
Valine dehydrogenase | H2O + NAD+ + L-Valine ⇌ 3-Methyl-2-oxobutanoate + H+ + NADH + Ammonium | cytosol | 1.4.1.23, 1.4.1.9 | WP_011066265.1 | -
Valine transaminase | 2-Oxoglutarate + L-Valine ⇌ 3-Methyl-2-oxobutanoate + L-Glutamate | cytosol | 2.6.1.6 | WP_011067021.1 | -
Isoleucine transaminase | 2-Oxoglutarate + L-Isoleucine ⇌ (S)-3-Methyl-2-oxopentanoate + L-Glutamate | cytosol | 2.6.1.42 | WP_011067021.1 | -
Leucine transaminase | 2-Oxoglutarate + L-Leucine ⇌ 4-Methyl-2-oxopentanoate + L-Glutamate | cytosol | 2.6.1.67 | WP_011067021.1 | -
L leucine dehydrogenase | H2O + L-Leucine + NAD+ ⇌ 4-Methyl-2-oxopentanoate + H+ + NADH + Ammonium | cytosol | 1.4.1.9 | WP_011066265.1 | -
3-isopropylmalate dehydrogenase | 3-Carboxy-2-hydroxy-4-methylpentanoate + NAD+ → 3-Carboxy-4-methyl-2-oxopentanoate + H+ + NADH | cytosol | 1.1.1.85 | WP_011067012.1 | -
2-Oxo-4-methyl-3-carboxypentanoate decarboxylation | 3-Carboxy-4-methyl-2-oxopentanoate + H+ → 4-Methyl-2-oxopentanoate + CO2 | cytosol | 1.1.1.85 | none (spontaneous) | -
3-isopropylmalate dehydratase | 3-Carboxy-2-hydroxy-4-methylpentanoate ⇌ 2-Isopropylmaleate + H2O | cytosol | 4.2.1.33 | WP_011067010.1 and WP_011067011.1 | -
L-threonine deaminase | L-Threonine → 2-Oxobutanoate + Ammonium | cytosol | 4.3.1.19 | WP_081427541.1 | -
2-aceto-2-hydroxybutanoate synthase | 2-Oxobutanoate + H+ + Pyruvate → (S)-2-Aceto-2-hydroxybutanoate + CO2 | cytosol | 2.2.1.6 | WP_011067015.1 and WP_011067016.1 | -
Ketol-acid reductoisomerase (2-Acetolactate) | (S)-2-Aceto-2-hydroxybutanoate + H+ + NADPH ⇌ (R)-2,3-Dihydroxy-3-methylpentanoate + NADP+ | cytosol | 1.1.1.86 | WP_011067014.1 | -
Dihydroxy-acid dehydratase (2,3-dihydroxy-3-methylpentanoate) | (R)-2,3-Dihydroxy-3-methylpentanoate → (S)-3-Methyl-2-oxopentanoate + H2O | cytosol | 4.2.1.9 | WP_011067017.1 | -

Genes: WP_011067015.1, WP_011067016.1, WP_011066673.1, WP_011064695.1, WP_011066096.1, WP_011066783.1, WP_011067017.1, WP_011067021.1, WP_011067012.1, WP_011067010.1, WP_011067011.1, WP_011067013.1, WP_011067014.1, WP_011066265.1, WP_081427541.1

Subsystem: Valine, leucine, and isoleucine metabolism